3,4-dihydroxybenzoate biosynthesis in Streptomyces ferrugineus

Class: Aromatic compound metabolism. Proteins placed by automatic annotation (unreviewed entries).

Sub-pathway: 3,4-dihydroxybenzoate from 3-dehydroquinate
Step 2 of 2: 3-dehydroshikimate dehydratase (EC 4.2.1.118). Genes: IM697_29350 (A0A7M2SER7)
  3-dehydroshikimate = 3,4-dihydroxybenzoate + H2O [RHEA:24848]
